A KEGG organism pathway
Organism: Silvanigrella aquatica (Prokaryotes > Bacteria > Bdellovibrionota > Silvanigrella)
Genes are placed on KEGG's reference pathway by orthology. The organism may not use every step.

Reactions:
Acetyl phosphate <=> Acetate. ATP + Acetate <=> ADP + Acetyl phosphate (R00315, EC 2.7.2.1). Catalysed by acetate kinase: AXG55_11300.
L-Glutamate => 2-Oxoglutarate. L-Glutamate + NAD+ + H2O <=> 2-Oxoglutarate + Ammonia + NADH + H+ (R00243, EC 1.4.1.2). Catalysed by glutamate dehydrogenase: AXG55_02910.
Taurine => 5-L-Glutamyl-taurine. (5-L-Glutamyl)-peptide + Taurine <=> Peptide + 5-L-Glutamyl-taurine (R01687, EC 2.3.2.2). Catalysed by gamma-glutamyltranspeptidase / glutathione hydrolase: AXG55_04635.

The pathway described above: Taurine and hypotaurine metabolism - Silvanigrella aquatica
KEGG pathway saqi00430
Class: Metabolism > Metabolism of other amino acids
